Pathway: Citrate cycle (TCA cycle) - Nitrospira sp. KM1
KEGG pathway nif00020
Organism: Nitrospira sp. KM1 (Prokaryotes > Bacteria > Nitrospirota > Nitrospira)
Projected from a reference pathway through KEGG orthologs, so not all of it need apply to this organism.
Only part of this genome's gene assignments is listed here.
Class: Metabolism > Carbohydrate metabolism

The citrate cycle (TCA cycle, Krebs cycle) is an important aerobic pathway for the final steps of the oxidation of carbohydrates and fatty acids. The cycle starts with acetyl-CoA, the activated form of acetate, derived from glycolysis and pyruvate oxidation for carbohydrates and from beta oxidation of fatty acids. The two-carbon acetyl group in acetyl-CoA is transferred to the four-carbon compound of oxaloacetate to form the six-carbon compound of citrate. In a series of reactions two carbons in citrate are oxidized to CO2 and the reaction pathway supplies NADH for use in the oxidative phosphorylation and other metabolic processes. The pathway also supplies important precursor metabolites including 2-oxoglutarate. At the end of the cycle the remaining four-carbon part is transformed back to oxaloacetate. According to the genome sequence data, many organisms seem to lack genes for the full cycle, but contain genes for specific segments.

Citrate cycle, first carbon oxidation, oxaloacetate => 2-oxoglutarate (module M00010, complete in this genome):
1. Oxaloacetate + Acetyl-CoA <=> Citrate. Citrate + CoA <=> Acetyl-CoA + H2O + Oxaloacetate (R00351, EC 2.3.3.1, 2.3.3.5). Catalysed by citrate synthase: prpC (W02_04940); 2-methylcitrate synthase: gltA (W02_06740).
2. Citrate <=> Isocitrate. Citrate <=> cis-Aconitate + H2O (R01325, EC 4.2.1.3). Catalysed by aconitate hydratase A / 2-methylisocitrate dehydratase: acnA (W02_30320). Then: Isocitrate <=> cis-Aconitate + H2O (R01900, EC 4.2.1.3). Catalysed by aconitate hydratase A / 2-methylisocitrate dehydratase: acnA. Alternatively: Citrate <=> Isocitrate (R01324, EC 4.2.1.3). Catalysed by aconitate hydratase A / 2-methylisocitrate dehydratase: acnA.
3. Isocitrate => 2-Oxoglutarate. Isocitrate + NADP+ <=> Oxalosuccinate + NADPH + H+ (R01899, EC 1.1.1.42). Catalysed by isocitrate dehydrogenase: idh (W02_30330). Then: Oxalosuccinate <=> 2-Oxoglutarate + CO2 (R00268, EC 1.1.1.42). Catalysed by isocitrate dehydrogenase: idh. Alternatively: Isocitrate + NADP+ <=> 2-Oxoglutarate + CO2 + NADPH + H+ (R00267, EC 1.1.1.42). Catalysed by isocitrate dehydrogenase: idh.

Pyruvate oxidation, pyruvate => acetyl-CoA (module M00307, complete in this genome):
1. Pyruvate + Thiamin diphosphate => 2-(alpha-Hydroxyethyl)thiamine diphosphate. Pyruvate + Thiamin diphosphate <=> 2-(alpha-Hydroxyethyl)thiamine diphosphate + CO2 (R00014, EC 1.2.4.1). Catalysed by pyruvate dehydrogenase E1 component: pdhA (W02_35580).
2. 2-(alpha-Hydroxyethyl)thiamine diphosphate + Enzyme N6-(lipoyl)lysine <=> [Dihydrolipoyllysine-residue acetyltransferase] S-acetyldihydrolipoyllysine + Thiamin diphosphate (R03270, EC 1.2.4.1). Catalysed by pyruvate dehydrogenase E1 component: pdhA.
3. [Dihydrolipoyllysine-residue acetyltransferase] S-acetyldihydrolipoyllysine <=> Acetyl-CoA + Enzyme N6-(dihydrolipoyl)lysine. Acetyl-CoA + Enzyme N6-(dihydrolipoyl)lysine <=> CoA + [Dihydrolipoyllysine-residue acetyltransferase] S-acetyldihydrolipoyllysine (R02569, EC 2.3.1.12). Catalysed by pyruvate dehydrogenase E2 component (dihydrolipoyllysine-residue acetyltransferase): aceF (W02_35570).
Alternative to steps 1-3: Pyruvate => Acetyl-CoA. Pyruvate + CoA + NAD+ <=> Acetyl-CoA + CO2 + NADH + H+ (R00209, EC 1.2.1.104). Catalysed by pyruvate dehydrogenase E1 component: pdhA; dihydrolipoyl dehydrogenase: lpd (W02_35560); pyruvate dehydrogenase E2 component (dihydrolipoyllysine-residue acetyltransferase): aceF. Alternatively: 2 Reduced ferredoxin + Acetyl-CoA + CO2 + 2 H+ <=> 2 Oxidized ferredoxin + Pyruvate + CoA (R01196, EC 1.2.7.1). Catalysed by pyruvate ferredoxin oxidoreductase alpha subunit: forA (W02_30230), porA (W02_32440); pyruvate ferredoxin oxidoreductase beta subunit: forB (W02_30190), porB (W02_32430); pyruvate ferredoxin oxidoreductase delta subunit: porE (W02_32410); pyruvate ferredoxin oxidoreductase gamma subunit: forC (W02_30200), porC (W02_32420).
4. Enzyme N6-(dihydrolipoyl)lysine <=> Enzyme N6-(lipoyl)lysine. Enzyme N6-(dihydrolipoyl)lysine + NAD+ <=> Enzyme N6-(lipoyl)lysine + NADH + H+ (R07618, EC 1.8.1.4). Catalysed by dihydrolipoyl dehydrogenase: lpd.

Citrate cycle (TCA cycle, Krebs cycle) (module M00009, partly present):
1. Acetyl-CoA + Oxaloacetate <=> Citrate. Reaction R00351 (prpC, gltA), as in step 1 of module M00010.
2. Citrate <=> Isocitrate. Reaction R01325 (acnA), as in step 2 of module M00010. Then: Reaction R01900 (acnA), as in step 2 of module M00010. Alternatively: Reaction R01324 (acnA), as in step 2 of module M00010.
3. Isocitrate => 2-Oxoglutarate. Reaction R01899 (idh), as in step 3 of module M00010. Then: Reaction R00268 (idh), as in step 3 of module M00010. Alternatively: Reaction R00267 (idh), as in step 3 of module M00010.
4. 2-Oxoglutarate + Enzyme N6-(lipoyl)lysine => [Dihydrolipoyllysine-residue succinyltransferase] S-succinyldihydrolipoyllysine. Reaction R00621 then R03316 or R01700.
5. [Dihydrolipoyllysine-residue succinyltransferase] S-succinyldihydrolipoyllysine <=> Succinyl-CoA + Enzyme N6-(dihydrolipoyl)lysine. Reaction R02570.
6. Enzyme N6-(dihydrolipoyl)lysine <=> Enzyme N6-(lipoyl)lysine. Reaction R07618 (lpd), as in step 4 of module M00307.
7. Succinyl-CoA <=> Succinate. ATP + Succinate + CoA <=> ADP + Orthophosphate + Succinyl-CoA (R00405, EC 6.2.1.5). Catalysed by succinyl-CoA synthetase alpha subunit: sucD (W02_30380); succinyl-CoA synthetase beta subunit: sucC (W02_30360).
8. Succinate <=> Fumarate. Quinone + Succinate <=> Hydroquinone + Fumarate (R02164, EC 1.3.5.1). Catalysed by succinate dehydrogenase flavoprotein subunit: sdhA (W02_23080); succinate dehydrogenase iron-sulfur subunit: sdhB (W02_23070); succinate dehydrogenase cytochrome b subunit: sdhC (W02_23090).
9. Fumarate <=> (S)-Malate. (S)-Malate <=> Fumarate + H2O (R01082, EC 4.2.1.2). Catalysed by fumarate hydratase, class II: fumC (W02_06720).
10. (S)-Malate <=> Oxaloacetate. (S)-Malate + NAD+ <=> Oxaloacetate + NADH + H+ (R00342, EC 1.1.1.37). Catalysed by malate dehydrogenase: mdh (W02_18110).

Further reactions:
Acetyl-CoA + Oxaloacetate <=> Citrate. ATP + Citrate + CoA <=> ADP + Orthophosphate + Acetyl-CoA + Oxaloacetate (R00352, EC 2.3.3.8). Catalysed by ATP-citrate lyase alpha-subunit: aclA (W02_30310); ATP-citrate lyase beta-subunit: aclB (W02_30300).
Pyruvate => Oxaloacetate. ATP + Pyruvate + HCO3- <=> ADP + Orthophosphate + Oxaloacetate (R00344, EC 6.4.1.1). Catalysed by pyruvate carboxylase subunit A: pycA (W02_34550); pyruvate carboxylase subunit B: pycB (W02_34540).

Modules complete in this genome:
Citrate cycle, first carbon oxidation, oxaloacetate => 2-oxoglutarate (M00010)
Pyruvate oxidation, pyruvate => acetyl-CoA (M00307)
Methylcitrate cycle (M00982)
